Folate biosynthesis - Teleopsis dalmanni (Malaysian stalk-eyed fly)
KEGG pathway tda00790
Organism: Teleopsis dalmanni (Malaysian stalk-eyed fly) (Eukaryotes > Animals > Insects > Diptera)
Genes are placed on KEGG's reference pathway by orthology. The organism may not use every step.
Class: Metabolism > Metabolism of cofactors and vitamins

[Tetrahydrobiopterin biosynthesis, GTP => BH4 (module M00842, complete in this genome)]
1) GTP => Formamidopyrimidine nucleoside triphosphate. GTP + H2O <=> Formamidopyrimidine nucleoside triphosphate (R00428, EC 3.5.4.16). Catalysed by GTP cyclohydrolase IA: 119674514, 119674515, Pu (119684527).
2) Formamidopyrimidine nucleoside triphosphate => 2,5-Diaminopyrimidine nucleoside triphosphate. Formamidopyrimidine nucleoside triphosphate + H2O <=> 2,5-Diaminopyrimidine nucleoside triphosphate + Formate (R05046, EC 3.5.4.16). Catalysed by GTP cyclohydrolase IA: 119674514, 119674515, Pu.
3) 2,5-Diaminopyrimidine nucleoside triphosphate <=> 2,5-Diamino-6-(5'-triphosphoryl-3',4'-trihydroxy-2'-oxopentyl)-amino-4-oxopyrimidine (R05048, EC 3.5.4.16). Catalysed by GTP cyclohydrolase IA: 119674514, 119674515, Pu.
4) 2,5-Diamino-6-(5'-triphosphoryl-3',4'-trihydroxy-2'-oxopentyl)-amino-4-oxopyrimidine => 7,8-Dihydroneopterin 3'-triphosphate. 7,8-Dihydroneopterin 3'-triphosphate + H2O <=> 2,5-Diamino-6-(5'-triphosphoryl-3',4'-trihydroxy-2'-oxopentyl)-amino-4-oxopyrimidine (R04639, EC 3.5.4.16). Catalysed by GTP cyclohydrolase IA: 119674514, 119674515, Pu.
5) 7,8-Dihydroneopterin 3'-triphosphate => 6-Pyruvoyltetrahydropterin. 7,8-Dihydroneopterin 3'-triphosphate <=> 6-Pyruvoyltetrahydropterin + Triphosphate (R04286, EC 4.2.3.12). Catalysed by 6-pyruvoyltetrahydropterin/6-carboxytetrahydropterin synthase: purple (119667127).
6) 6-Pyruvoyltetrahydropterin => Tetrahydrobiopterin. Tetrahydrobiopterin + 2 NADP+ <=> 6-Pyruvoyltetrahydropterin + 2 NADPH + 2 H+ (R08208, EC 1.1.1.153). Catalysed by sepiapterin reductase: 119663321, 119663323, 119664132, 119665139, 119671279, 119671281, 119671282, 119671294, 119671340.

[Tetrahydrofolate biosynthesis, GTP => THF (module M00126, partly present)]
1) GTP => Formamidopyrimidine nucleoside triphosphate. Reaction R00428 (119674514, 119674515, Pu), as in step 1 of module M00842.
2) Formamidopyrimidine nucleoside triphosphate => 2,5-Diaminopyrimidine nucleoside triphosphate. Reaction R05046 (119674514, 119674515, Pu), as in step 2 of module M00842.
3) 2,5-Diaminopyrimidine nucleoside triphosphate => 2,5-Diamino-6-(5'-triphosphoryl-3',4'-trihydroxy-2'-oxopentyl)-amino-4-oxopyrimidine. Reaction R05048 (119674514, 119674515, Pu), as in step 3 of module M00842.
4) 2,5-Diamino-6-(5'-triphosphoryl-3',4'-trihydroxy-2'-oxopentyl)-amino-4-oxopyrimidine => 7,8-Dihydroneopterin 3'-triphosphate. Reaction R04639 (119674514, 119674515, Pu), as in step 4 of module M00842.
5) 7,8-Dihydroneopterin 3'-triphosphate => Dihydroneopterin phosphate. Reaction R04638. No gene is listed for this step.
6) Dihydroneopterin phosphate => 7,8-Dihydroneopterin. Reaction R04621. No gene is listed for this step.
Alternative to steps 5-6: 7,8-Dihydroneopterin 3'-triphosphate => 7,8-Dihydroneopterin. 7,8-Dihydroneopterin 3'-triphosphate + 3 H2O <=> 7,8-Dihydroneopterin + 3 Orthophosphate (R04620, EC 3.1.3.1). Catalysed by alkaline phosphatase: 119663062, 119668429, Alp1 (119669093), 119669558, 119669567, 119671618, 119671619, 119673482, 119676831, 119680537, 119681013, 119681445, 119681448, 119681489, 119681594, 119681897, 119682338, 119682621, 119683116, Alp10 (119685941).
7) 7,8-Dihydroneopterin => 6-(Hydroxymethyl)-7,8-dihydropterin. Reaction R03504. No gene is listed for this step.
8) 6-(Hydroxymethyl)-7,8-dihydropterin => 6-Hydroxymethyl-7,8-dihydropterin diphosphate. Reaction R03503. No gene is listed for this step.
9) From the product of step 7: 6-(Hydroxymethyl)-7,8-dihydropterin => Dihydropteroate. Reaction R03066. No gene is listed for this step.
10) From the product of step 8: 6-Hydroxymethyl-7,8-dihydropterin diphosphate => Dihydropteroate. Reaction R03067. No gene is listed for this step.
11) Dihydropteroate => Dihydrofolate. ATP + Dihydropteroate + L-Glutamate <=> ADP + Orthophosphate + Dihydrofolate (R02237, EC 6.3.2.17). Catalysed by folylpolyglutamate synthase: Fpgs1 (119669067), 119670001.
12) Dihydrofolate <=> Tetrahydrofolate. Tetrahydrofolate + NAD+ <=> Dihydrofolate + NADH + H+ (R00936, EC 1.5.1.3). Catalysed by dihydrofolate reductase: Dhfr (119680815). Alternatively: Tetrahydrofolate + NADP+ <=> Dihydrofolate + NADPH + H+ (R00939, EC 1.5.1.3). Catalysed by dihydrofolate reductase: Dhfr.

[Molybdenum cofactor biosynthesis, GTP => molybdenum cofactor (module M00880, partly present)]
1) GTP => (8S)-3',8-Cyclo-7,8-dihydroguanosine 5'-triphosphate. GTP + S-Adenosyl-L-methionine + Reduced acceptor <=> (8S)-3',8-Cyclo-7,8-dihydroguanosine 5'-triphosphate + 5'-Deoxyadenosine + L-Methionine + Acceptor (R09394, EC 4.1.99.22). Catalysed by GTP 3',8-cyclase / cyclic pyranopterin monophosphate synthase: Mocs1 (119671328).
2) (8S)-3',8-Cyclo-7,8-dihydroguanosine 5'-triphosphate => Precursor Z. (8S)-3',8-Cyclo-7,8-dihydroguanosine 5'-triphosphate + H2O <=> Precursor Z + Diphosphate (R11372, EC 4.6.1.17). Catalysed by GTP 3',8-cyclase / cyclic pyranopterin monophosphate synthase: Mocs1.
3) Precursor Z => Molybdopterin. Reaction R09395. No gene is listed for this step.
4) Molybdopterin => Adenylated molybdopterin. ATP + Molybdopterin <=> Diphosphate + Adenylated molybdopterin (R09726, EC 2.7.7.75). Catalysed by gephyrin: cin (119669663).
5) Adenylated molybdopterin => Molybdoenzyme molybdenum cofactor. Adenylated molybdopterin + Molybdate <=> Molybdoenzyme molybdenum cofactor + AMP + H2O (R09735, EC 2.10.1.1). Catalysed by gephyrin: cin.

[Further reactions]
7,8-Dihydroneopterin 3'-triphosphate => 6-Carboxy-5,6,7,8-tetrahydropterin. 7,8-Dihydroneopterin 3'-triphosphate + H2O <=> 6-Carboxy-5,6,7,8-tetrahydropterin + Acetaldehyde + Triphosphate (R09959, EC 4.1.2.50). Catalysed by 6-pyruvoyltetrahydropterin/6-carboxytetrahydropterin synthase: purple.
Dihydrofolate <=> Folate. Dihydrofolate + NAD+ <=> Folate + NADH + H+ (R02235, EC 1.5.1.3). Catalysed by dihydrofolate reductase: Dhfr.
Folate => Tetrahydrofolate. Tetrahydrofolate + 2 NAD+ <=> Folate + 2 NADH + 2 H+ (R00937, EC 1.5.1.3). Catalysed by dihydrofolate reductase: Dhfr.
Tetrahydrofolate <=> THF-L-glutamate. ATP + Tetrahydrofolate + L-Glutamate <=> ADP + Orthophosphate + THF-L-glutamate (R00942, EC 6.3.2.17). Catalysed by folylpolyglutamate synthase: Fpgs1, 119670001.
Folate => Tetrahydrofolate. Tetrahydrofolate + 2 NADP+ <=> Folate + 2 NADPH + 2 H+ (R00940, EC 1.5.1.3). Catalysed by dihydrofolate reductase: Dhfr.
Dihydrofolate <=> Folate. Dihydrofolate + NADP+ <=> Folate + NADPH + H+ (R02236, EC 1.5.1.3). Catalysed by dihydrofolate reductase: Dhfr.
6-Pyruvoyltetrahydropterin => 6-Lactoyl-5,6,7,8-tetrahydropterin. 6-Lactoyl-5,6,7,8-tetrahydropterin + NADP+ <=> 6-Pyruvoyltetrahydropterin + NADPH + H+ (R04285, EC 1.1.1.21). Catalysed by aldehyde reductase: 119668175, 119668176, 119668177, 119669749, 119670531, 119672346, 119678385, 119678386, 119679461, 119679462.
6-Lactoyl-5,6,7,8-tetrahydropterin => Tetrahydrobiopterin. Tetrahydrobiopterin + NADP+ <=> 6-Lactoyl-5,6,7,8-tetrahydropterin + NADPH + H+ (R01813, EC 1.1.1.153). Catalysed by sepiapterin reductase: 119663321, 119663323, 119664132, 119665139, 119671279, 119671281, 119671282, 119671294, 119671340.
Tetrahydrobiopterin => 4a-Hydroxytetrahydrobiopterin. L-Phenylalanine + Tetrahydrobiopterin + Oxygen <=> L-Tyrosine + 4a-Hydroxytetrahydrobiopterin (R07211, EC 1.14.16.1). Catalysed by phenylalanine-4-hydroxylase: 119690170.
4a-Hydroxytetrahydrobiopterin => Dihydrobiopterin. 4a-Hydroxytetrahydrobiopterin <=> Dihydrobiopterin + H2O (R04734, EC 4.2.1.96). Catalysed by 4a-hydroxytetrahydrobiopterin dehydratase: 119686045, 119686047.
Dihydrobiopterin <=> Tetrahydrobiopterin. Dihydrobiopterin + NADH + H+ <=> Tetrahydrobiopterin + NAD+ (R01793, EC 1.5.1.34). Catalysed by dihydropteridine reductase: 119664961, 119672991.
Tetrahydrobiopterin => 4a-Hydroxytetrahydrobiopterin. L-Tyrosine + Tetrahydrobiopterin + Oxygen <=> 3,4-Dihydroxy-L-phenylalanine + 4a-Hydroxytetrahydrobiopterin (R07212, EC 1.14.16.2). Catalysed by tyrosine 3-monooxygenase: ple (119675648).
Tetrahydrobiopterin => 4a-Hydroxytetrahydrobiopterin. L-Tryptophan + Tetrahydrobiopterin + Oxygen <=> 5-Hydroxy-L-tryptophan + 4a-Hydroxytetrahydrobiopterin (R07213, EC 1.14.16.4). Catalysed by tryptophan 5-monooxygenase: 119672813, 119673169.
Dihydrobiopterin <=> Tetrahydrobiopterin. Dihydrobiopterin + NADPH + H+ <=> Tetrahydrobiopterin + NADP+ (R01794, EC 1.5.1.34). Catalysed by dihydropteridine reductase: 119664961, 119672991.
7,8-Dihydrobiopterin => Tetrahydrobiopterin. Tetrahydrobiopterin + NADP+ <=> 7,8-Dihydrobiopterin + NADPH + H+ (R11765, EC 1.5.1.3). Catalysed by dihydrofolate reductase: Dhfr.
Sepiapterin => 7,8-Dihydrobiopterin. 7,8-Dihydrobiopterin + NADP+ <=> Sepiapterin + NADPH + H+ (R02975, EC 1.1.1.153). Catalysed by sepiapterin reductase: 119663321, 119663323, 119664132, 119665139, 119671279, 119671281, 119671282, 119671294, 119671340.
6-Pyruvoyltetrahydropterin => 6-(1'-Hydroxy-2'-oxopropyl)-tetrahydropterin. 6-(1'-Hydroxy-2'-oxopropyl)-tetrahydropterin + NADP+ <=> 6-Pyruvoyltetrahydropterin + NADPH + H+ (R11763, EC 1.1.1.153). Catalysed by sepiapterin reductase: 119663321, 119663323, 119664132, 119665139, 119671279, 119671281, 119671282, 119671294, 119671340.
6-(1'-Hydroxy-2'-oxopropyl)-tetrahydropterin => Tetrahydrobiopterin. Tetrahydrobiopterin + NADP+ <=> 6-(1'-Hydroxy-2'-oxopropyl)-tetrahydropterin + NADPH + H+ (R11764, EC 1.1.1.21). Catalysed by aldehyde reductase: 119668175, 119668176, 119668177, 119669749, 119670531, 119672346, 119678385, 119678386, 119679461, 119679462.
Molybdoenzyme molybdenum cofactor => Thio-molybdenum cofactor. Molybdoenzyme molybdenum cofactor + L-Cysteine + Reduced acceptor + H+ <=> Thio-molybdenum cofactor + L-Alanine + H2O + Acceptor (R11583, EC 2.8.1.9). Catalysed by molybdenum cofactor sulfurtransferase: 119667018, 119671134.
THF-polyglutamate <=> THF-polyglutamate. ATP + THF-polyglutamate(n) + L-Glutamate <=> ADP + Orthophosphate + THF-polyglutamate(n+1) (R04241, EC 6.3.2.17). Catalysed by folylpolyglutamate synthase: Fpgs1, 119670001.
THF-polyglutamate => Tetrahydrofolate. THF-polyglutamate + (n-1) H2O <=> Tetrahydrofolate + (n-1) L-Glutamate (R04242, EC 3.4.19.9). Catalysed by gamma-glutamyl hydrolase: 119664185.

[Modules complete in this genome]
Tetrahydrobiopterin biosynthesis, GTP => BH4 (M00842)
